A KEGG organism pathway
Organism: Methylorubrum extorquens DM4 (Prokaryotes > Bacteria > Alphaproteobacteria > Methylorubrum)
Projected from a reference pathway through KEGG orthologs, so not all of it need apply to this organism.

Reactions:
- L-Tyrosine <=> 3-(4-Hydroxyphenyl)pyruvate. L-Tyrosine + 2-Oxoglutarate <=> 3-(4-Hydroxyphenyl)pyruvate + L-Glutamate (R00734, EC 2.6.1.1, 2.6.1.9). Catalysed by aspartate aminotransferase: aatA (METDI2836); histidinol-phosphate aminotransferase: hisC (METDI2258).
- 4-Maleylacetoacetate <=> 4-Fumarylacetoacetate (R03181, EC 5.2.1.2). Catalysed by maleylacetoacetate isomerase: maiA (METDI3396).
- Tyramine => 4-Hydroxyphenylacetaldehyde. Tyramine + H2O + Oxygen <=> 4-Hydroxyphenylacetaldehyde + Ammonia + Hydrogen peroxide (R02382, EC 1.4.3.4). Catalysed by monoamine oxidase: METDI5413.
- 3-Fumarylpyruvate => Pyruvate + Fumarate. 3-Fumarylpyruvate + H2O <=> Fumarate + Pyruvate (R01085, EC 3.7.1.20). Catalysed by fumarylpyruvate hydrolase: METDI4278.
- Succinate semialdehyde => Succinate. Succinate semialdehyde + NAD+ + H2O <=> Succinate + NADH + H+ (R00713, EC 1.2.1.16). Catalysed by succinate-semialdehyde dehydrogenase / glutarate-semialdehyde dehydrogenase: METDI5208, p1METDI0060.
- Succinate semialdehyde => Succinate. Succinate semialdehyde + NADP+ + H2O <=> Succinate + NADPH + H+ (R00714, EC 1.2.1.16, 1.2.1.79). Catalysed by succinate-semialdehyde dehydrogenase / glutarate-semialdehyde dehydrogenase: METDI5208, p1METDI0060.
- Dopamine => 3,4-Dihydroxyphenylacetaldehyde. Dopamine + H2O + Oxygen <=> 3,4-Dihydroxyphenylacetaldehyde + Ammonia + Hydrogen peroxide (R04300, EC 1.4.3.4). Catalysed by monoamine oxidase: METDI5413.
- 3-Methoxytyramine => 3-Methoxy-4-hydroxyphenylacetaldehyde. 3-Methoxytyramine + H2O + Oxygen <=> 3-Methoxy-4-hydroxyphenylacetaldehyde + Hydrogen peroxide + Ammonia (R04890, EC 1.4.3.4). Catalysed by monoamine oxidase: METDI5413.
- L-Noradrenaline => 3,4-Dihydroxymandelaldehyde. L-Noradrenaline + H2O + Oxygen <=> 3,4-Dihydroxymandelaldehyde + Ammonia + Hydrogen peroxide (R02532, EC 1.4.3.4). Catalysed by monoamine oxidase: METDI5413.
- L-Normetanephrine => 3-Methoxy-4-hydroxyphenylglycolaldehyde. L-Normetanephrine + H2O + Oxygen <=> 3-Methoxy-4-hydroxyphenylglycolaldehyde + Ammonia + Hydrogen peroxide (R04893, EC 1.4.3.4). Catalysed by monoamine oxidase: METDI5413.
- L-Adrenaline => 3,4-Dihydroxymandelaldehyde. L-Adrenaline + H2O + Oxygen <=> 3,4-Dihydroxymandelaldehyde + Methylamine + Hydrogen peroxide (R02919, EC 1.4.3.4). Catalysed by monoamine oxidase: METDI5413.
- L-Metanephrine => 3-Methoxy-4-hydroxyphenylglycolaldehyde. L-Metanephrine + H2O + Oxygen <=> 3-Methoxy-4-hydroxyphenylglycolaldehyde + Hydrogen peroxide + Methylamine (R04894, EC 1.4.3.4). Catalysed by monoamine oxidase: METDI5413.
- 3,4-Dihydroxyphenylethyleneglycol <=> 3,4-Dihydroxymandelaldehyde. 3,4-Dihydroxyphenylethyleneglycol + NAD+ <=> 3,4-Dihydroxymandelaldehyde + NADH + H+ (R04880, EC 1.1.1.1). Catalysed by alcohol dehydrogenase, propanol-preferring: METDI0283, METDI4540.

Compounds on the reference map, across all species:
Pyruvate; Succinate; L-Tyrosine; Fumarate; Phenol; Acetoacetate; Succinate semialdehyde; 3,4-Dihydroxy-L-phenylalanine; Tyramine; Hydroquinone; Homogentisate; L-Noradrenaline; 2,5-Dihydroxybenzoate; 4-Hydroxyphenylacetate; L-Adrenaline; 4-Coumarate; Dopaquinone; 4-Maleylacetoacetate; 3,5-Diiodo-L-tyrosine; 4-Fumarylacetoacetate; 3,4-Dihydroxyphenylacetate; 3-(4-Hydroxyphenyl)pyruvate; Maleic acid; L-Dopachrome; Thyroxine; Rosmarinate; Maleylpyruvate; N-Methyltyramine; Triiodothyronine; 3-Fumarylpyruvate; 3-Iodo-L-tyrosine; 2-Oxohept-3-enedioate; 4-Chlorophenylacetate; Dopamine; 4-Hydroxyphenylacetaldehyde; (R)-3-(4-Hydroxyphenyl)lactate; 3,4-Dihydroxyphenylacetaldehyde; 3-(3,4-Dihydroxyphenyl)pyruvate; 5-Carboxy-2-oxohept-3-enedioate; 5,6-Dihydroxyindole-2-carboxylate; 5-Carboxymethyl-2-hydroxymuconate; 3-Amino-3-(4-hydroxyphenyl)propanoate; 2-Hydroxy-5-carboxymethylmuconate semialdehyde; 4-(L-Alanin-3-yl)-2-hydroxy-cis,cis-muconate 6-semialdehyde; 5-(L-Alanin-3-yl)-2-hydroxy-cis,cis-muconate 6-semialdehyde; 4-Hydroxyphenylacetyl-CoA; 2-Hydroxy-3-(4-hydroxyphenyl)propenoate; 3,4-Dihydroxyphenylethyleneglycol; 3,4-Dihydroxymandelaldehyde; 5,6-Dihydroxyindole; Indole-5,6-quinone; 3,4-Dihydroxymandelate; 3-Methoxy-4-hydroxyphenylacetaldehyde; Homovanillate; 3-Methoxy-4-hydroxyphenylglycolaldehyde; 3-Methoxy-4-hydroxymandelate; Gentisate aldehyde; 3-Methoxytyramine; L-Metanephrine; L-Normetanephrine; 3-Hydroxyphenylacetate; 3-Methoxy-4-hydroxyphenylethyleneglycol; 4-Hydroxyphenylacetylglutamic acid; p-Hydroxyphenylacetylglycine; 2-Hydroxyhepta-2,4-dienedioate; 2-Carboxy-2,3-dihydro-5,6-dihydroxyindole; 4-Hydroxyphenylethanol; Salidroside; Stizolobate; Stizolobinate; Hordenine; 2,4-Dihydroxyhept-2-enedioate; 3,4-Dihydroxyphenylpropanoate; Cysteinyldopa; Phaeomelanin; Eumelanin; 5,6-Indolequinone-2-carboxylic acid; (R)-3-(3,4-Dihydroxyphenyl)lactate

Name of this pathway: Tyrosine metabolism - Methylorubrum extorquens DM4
KEGG pathway mdi00350
Class: Metabolism > Amino acid metabolism

Related pathways:
- Citrate cycle (TCA cycle); Phenylalanine metabolism; Phenylalanine, tyrosine and tryptophan biosynthesis; Pyruvate metabolism; Butanoate metabolism
